A KEGG organism pathway
Organism: Anoxybacteroides amylolyticum (Prokaryotes > Bacteria > Bacilli > Anoxybacteroides)
The steps and any description are KEGG's general ones. This genome's genes are matched to them by orthology.

Reaction sequence 1
1) UDP-glucose => UDP-glucuronate. UDP-glucose + H2O + 2 NAD+ <=> UDP-glucuronate + 2 NADH + 2 H+ (R00286, EC 1.1.1.22). Catalysed by UDPglucose 6-dehydrogenase: GFC30_1176, ywqF (GFC30_443).
2) UDP-glucuronate <=> UDP-D-galacturonate (R01385, EC 5.1.3.6). Catalysed by UDP-glucuronate 4-epimerase: GFC30_2949.

Further reactions
* D-Glucuronolactone <=> D-Glucarate. D-Glucuronolactone + NAD+ + 2 H2O <=> D-Glucarate + NADH + H+ (R02957, EC 1.2.1.3). Catalysed by aldehyde dehydrogenase (NAD+): GFC30_1765, GFC30_736.
* 2,5-Dioxopentanoate <=> 2-Oxoglutarate. 2,5-Dioxopentanoate + NADP+ + H2O <=> 2-Oxoglutarate + NADPH + H+ (R00264, EC 1.2.1.3). Catalysed by aldehyde dehydrogenase (NAD+): GFC30_1765, GFC30_736.

The pathway described above: Ascorbate and aldarate metabolism - Anoxybacteroides amylolyticum
KEGG pathway aamy00053
Class: Metabolism > Carbohydrate metabolism

Modules complete in this genome
* UDP-GlcA/GalA biosynthesis, UDP-Glc => UDP-GlcA => UDP-GalA (M00999)
